Chlorocyclohexane and chlorobenzene degradation - Tsukamurella sp. PLM1
KEGG pathway tsd00361
Organism: Tsukamurella sp. PLM1 (Prokaryotes > Bacteria > Actinomycetota > Tsukamurella)
The steps and any description are KEGG's general ones. This genome's genes are matched to them by orthology.
Class: Metabolism > Xenobiotics biodegradation and metabolism

Reactions:
2,5-Dichloro-carboxymethylenebut-2-en-4-olide => 2,5-Dichloro-4-oxohex-2-enedioate. 2,5-Dichloro-carboxymethylenebut-2-en-4-olide + H2O <=> 2,5-Dichloro-4-oxohex-2-enedioate (R06835, EC 3.1.1.45). Catalysed by carboxymethylenebutenolidase: MTP03_00440.
cis-2-Chloro-4-carboxymethylenebut-2-en-1,4-olide => 2-Chloromaleylacetate. cis-2-Chloro-4-carboxymethylenebut-2-en-1,4-olide + H2O <=> 2-Chloromaleylacetate (R05511, EC 3.1.1.45). Catalysed by carboxymethylenebutenolidase: MTP03_00440.
trans-4-Carboxymethylenebut-2-en-4-olide => 2-Maleylacetate. trans-4-Carboxymethylenebut-2-en-4-olide + H2O <=> 2-Maleylacetate (R06838, EC 3.1.1.45). Catalysed by carboxymethylenebutenolidase: MTP03_00440.
2,4-Dichlorophenol => 3,5-Dichlorocatechol. 2,4-Dichlorophenol + Oxygen + NADPH + H+ <=> 3,5-Dichlorocatechol + NADP+ + H2O (R03997, EC 1.14.13.20). Catalysed by 2,4-dichlorophenol 6-monooxygenase: MTP03_45030.
4-Chlorophenol => 4-Chlorocatechol. 4-Chlorophenol + Oxygen + NADPH + H+ <=> 4-Chlorocatechol + NADP+ + H2O (R05441, EC 1.14.13.20). Catalysed by 2,4-dichlorophenol 6-monooxygenase: MTP03_45030.
cis-4-Carboxymethylenebut-2-en-4-olide => 2-Maleylacetate. cis-4-Carboxymethylenebut-2-en-4-olide + H2O <=> 2-Maleylacetate (R03893, EC 3.1.1.45). Catalysed by carboxymethylenebutenolidase: MTP03_00440.
Protoanemonin => cis-Acetylacrylate. Protoanemonin + H2O <=> cis-Acetylacrylate (R05510, EC 3.1.1.45). Catalysed by carboxymethylenebutenolidase: MTP03_00440.
2,3,5-Trichlorodienelactone => 2,3,5-Trichloromaleylacetate. 2,3,5-Trichlorodienelactone + H2O <=> 2,3,5-Trichloromaleylacetate (R09136, EC 3.1.1.45). Catalysed by carboxymethylenebutenolidase: MTP03_00440.
